MDK and PTN in ALK signaling

Organism: Sus scrofa
Source: Reactome R-SSC-9851151

Inferred computationally, by protein orthology, from the curated human pathway; names of forms and residue numbers follow that pathway's proteins.

PMID: 23267434, 30061385, 12185581, 26630010, 17904822, 12122009, 23889475, 24125182, 26418745, 12115586, 11278720, 25331893, 15886198

Parent pathway: Signaling by ALK

Steps, following the curated links (steps without a link are placed after those that make their inputs):

Step 1. PTN and MDK bind to PTPRZ
Reaction: C4S-PTPRZ1 [plasma membrane] + PTN,MDK [extracellular region] -> (PTN,MDK):PTPRZ [plasma membrane]
Where:
  C4S-PTPRZ1: with O-xylosyl-L-serine at 637, O-xylosyl-L-serine at 1549, O-xylosyl-L-serine at 1551, O-xylosyl-L-serine at 997
  PTN,MDK = any of MDK, PTN
  (PTN,MDK):PTPRZ = complex of C4S-PTPRZ1, PTN,MDK
PMID: 27445335, 26896299, 10212223, 29455642, 23777859, 16814777
Leads to: step 2

Step 2. (PTN,MDK):PTPRZ oligomerizes
Reaction: 6 (PTN,MDK):PTPRZ -> (PTN,MDK):PTPRZ oligomers
Location: plasma membrane
Where:
  (PTN,MDK):PTPRZ oligomers = complex of 6 (PTN,MDK):PTPRZ
PMID: 27445335, 16814777

Step 3. PTPRZ dephosphorylates ligand-bound ALK dimers
Reaction: (MDK,PTN) ALK dimer [plasma membrane] + 6 H2O [cytosol] -> (PTN,MDK):ALK dimer [plasma membrane] + 6 Pi [cytosol]
Enzyme or catalyst: C4S-PTPRZ1 [plasma membrane], protein tyrosine phosphatase activity (EC 3.1.3.48)
Negative regulators: (PTN,MDK):PTPRZ oligomers [plasma membrane]
Where:
  (MDK,PTN) ALK dimer = any of MDK:p-7Y ALK dimer, PTN:p-7Y ALK dimer
  MDK:p-7Y ALK dimer = complex of p-7Y ALK dimer, MDK
  p-7Y ALK dimer = complex of 2 p-7Y-ALK homologue A0A5G2RBJ3
  p-7Y-ALK homologue A0A5G2RBJ3: with O4'-phospho-L-tyrosine at 1278, O4'-phospho-L-tyrosine at 1282, O4'-phospho-L-tyrosine at 1283, O4'-phospho-L-tyrosine at 1096, O4'-phospho-L-tyrosine at 1359, O4'-phospho-L-tyrosine at 1507, O4'-phospho-L-tyrosine at 1604
  PTN:p-7Y ALK dimer = complex of p-7Y ALK dimer, PTN
  (PTN,MDK):ALK dimer = any of MDK:ALK dimer, PTN:ALK dimer
  MDK:ALK dimer = complex of ALK homodimer, MDK
  ALK homodimer = complex of 2 A0A5G2RBJ3
  PTN:ALK dimer = complex of PTN, ALK homodimer
PMID: 27445335, 17681947, 10212223, 23777859, 16814777
Follows, from another pathway: ALK autophosphorylation (in Signaling by ALK)

Step 4. ALK binds ligand pleiotrophin (PTN)
Reaction: A0A5G2RBJ3 [plasma membrane] + PTN [extracellular region] -> PTN:ALK [plasma membrane]
Where:
  PTN:ALK = complex of PTN, A0A5G2RBJ3
PMID: 12107166, 11278720, 19833155
Leads on, in another pathway, to: Liganded-ALK dimer binds type I ALK-binding TKIs (in Signaling by ALK)

Step 5. ALK binds ligand midkine (MDK)
Reaction: A0A5G2RBJ3 [plasma membrane] + MDK [extracellular region] -> MDK:ALK [plasma membrane]
Where:
  MDK:ALK = complex of A0A5G2RBJ3, MDK
PMID: 16878150, 12122009
Leads on, in another pathway, to: Liganded-ALK dimer binds type I ALK-binding TKIs (in Signaling by ALK)

Members (4): A0A5G2RBJ3, MDK, PTN, PTPRZ1